Path2Models BMID000000141079: Novobiocin biosynthesis
Organism: Methanocella paludicola (strain DSM 17711 / JCM 13418 / NBRC 101707 / SANAE)
2 reactions and 6 genes.
The model assigns no subsystems; reactions are grouped by the KEGG pathway of their KEGG reaction, so a group may be only a fragment of its pathway. Arrows are two-way because the pipeline did not curate directions.

- 2-oxoglutarate + L-tyrosine zwitterion <-> 3-(4-hydroxyphenyl)pyruvate + L-glutamate in the intracellular. L-tyrosine:2-oxoglutarate aminotransferase (EC 2.6.1.1, 2.6.1.5, 2.6.1.57, 2.6.1.9), encoded by MCP_RS05660 or MCP_RS07325 or hisC or MetaCyc_GI7G_2207_MONOMER.
- prephenate + NAD(+) <-> NADH(2-) + CO(2) + 3-(4-hydroxyphenyl)pyruvate in the intracellular. Prephenate:NAD+ oxidoreductase(decarboxylating) (EC 1.3.1.12, 1.3.1.43, 1.3.1.52), encoded by MCP_RS00880 or MetaCyc_GI7G_177_MONOMER.

Genes: MCP_RS05660, MCP_RS07325, hisC, MetaCyc_GI7G_2207_MONOMER, MCP_RS00880, MetaCyc_GI7G_177_MONOMER